Organism: Halorientalis regularis. Proteins placed by automatic annotation (unreviewed entries).

Sub-pathway: 1,4-dihydroxy-2-naphthoate from chorismate
Step 2 of 7: 2-succinyl-5-enolpyruvyl-6-hydroxy-3-cyclohexene-1-carboxylic-acid synthase (EC 2.2.1.9). Genes: menD (SAMN05216218_10181, A0A1G7F933)
  isochorismate + 2-oxoglutarate + H(+) = 5-enolpyruvoyl-6-hydroxy-2-succinyl-cyclohex-3-ene-1-carboxylate + CO2 [RHEA:25593]
Step 4 of 7: o-succinylbenzoate synthase (EC 4.2.1.113). Genes: menC (SAMN05216218_10171, A0A1G7F8K2)
  (1R,6R)-6-hydroxy-2-succinyl-cyclohexa-2,4-diene-1-carboxylate = 2-succinylbenzoate + H2O [RHEA:10196]
Step 6 of 7: 1,4-dihydroxy-2-naphthoyl-CoA synthase (EC 4.1.3.36). Genes: menB (SAMN05216218_10175, A0A1G7F8J4)
  2-succinylbenzoyl-CoA + H(+) = 1,4-dihydroxy-2-naphthoyl-CoA + H2O [RHEA:26562]

Pathway: 1,4-dihydroxy-2-naphthoate biosynthesis (quinol/quinone metabolism) in Halorientalis regularis.
